One subsystem of ecMitoYeast (mitoYeast-GEM), a genome-scale metabolic model of Saccharomyces cerevisiae S288C: 67 reactions and 27 genes.

reaction | equation | compartment | EC | gene rule | PMID
gamma-glutamylcysteine synthetase (No1) | ATP + L-cysteine + L-glutamate + 2.726e-08 holo_prot_P32477 => ADP + H+ + L-gamma-glutamyl-L-cysteine + phosphate | cytoplasm | - | GSH1 [YJL101C] | -
glutathione synthetase (No1) | ATP + L-gamma-glutamyl-L-cysteine + L-glycine + 2.1368e-05 holo_prot_Q08220 => ADP + glutathione + H+ + phosphate | cytoplasm | - | GSH2 [YOL049W] | -
g-glutamyltransferase (No1) | glutathione + L-alanine + 1.5432e-06 holo_prot_Q05902 => L-cysteinylglycine + L-gamma-glutamyl-L-alanine | cytoplasm | - | ECM38 [YLR299W] | -
glutathione peridoxase (arm) | 2 glutathione + hydrogen peroxide => pmet_r_0483 | cytoplasm | - | URE2 [YNL229C] or GPX2 [YBR244W] or GRX1 [YCL035C] or GRX2 [YDR513W] or HYR1 [YIR037W] or GPX1 [YKL026C] | -
glutathione peridoxase (No1) | 4.1459e-07 holo_prot_P23202 + pmet_r_0483 => glutathione disulfide + 2 H2O | cytoplasm | - | URE2 [YNL229C] | -
glutathione oxidoreductase (arm) | glutathione disulfide + H+ + NADPH => pmet_r_0481 | cytoplasm | - | (GRX1 [YCL035C] and GLR1 [YPL091W]) or (GRX3 [YDR098C] and GLR1 [YPL091W]) or (GRX2 [YDR513W] and GLR1 [YPL091W]) or (GRX4 [YER174C] and GLR1 [YPL091W]) | -
glutathione oxidoreductase (No1) | 3.0864e-07 holo_prot_P25373 + 3.0864e-07 holo_prot_P41921 + pmet_r_0481 => 2 glutathione + NADP(+) | cytoplasm | - | GRX1 [YCL035C] and GLR1 [YPL091W] | -
glucose 6-phosphate dehydrogenase (No1) | D-glucose 6-phosphate + NADP(+) + 4.3897e-07 holo_prot_P11412 => 6-O-phosphono-D-glucono-1,5-lactone + H+ + NADPH | cytoplasm | - | ZWF1 [YNL241C] | -
isocitrate dehydrogenase (NADP) (No1) | isocitrate + NADP(+) + 4.7646e-06 holo_prot_P41939 => 2-oxoglutarate + carbon dioxide + NADPH | cytoplasm | - | IDP2 [YLR174W] | -
isocitrate dehydrogenase (NADP) (reversible) (No1) | 2-oxoglutarate + carbon dioxide + NADPH + 3.858e-06 holo_prot_P41939 => isocitrate + NADP(+) | cytoplasm | - | IDP2 [YLR174W] | -
phosphogluconate dehydrogenase (arm) | 6-phospho-D-gluconate + NADP(+) => pmet_r_0889 | cytoplasm | - | GND2 [YGR256W] or GND1 [YHR183W] | -
phosphogluconate dehydrogenase (No1) | 7.6313e-06 holo_prot_P53319 + pmet_r_0889 => carbon dioxide + D-ribulose 5-phosphate + NADPH | cytoplasm | - | GND2 [YGR256W] | -
phosphogluconate dehydrogenase (No2) | 7.6313e-06 holo_prot_P38720 + pmet_r_0889 => carbon dioxide + D-ribulose 5-phosphate + NADPH | cytoplasm | - | GND1 [YHR183W] | -
glutathione oxidoreductase (No2) | 3.0864e-07 holo_prot_P41921 + 3.0864e-07 holo_prot_Q03835 + pmet_r_0481 => 2 glutathione + NADP(+) | cytoplasm | - | GRX3 [YDR098C] and GLR1 [YPL091W] | -
glutathione oxidoreductase (No3) | 3.0864e-07 holo_prot_P17695 + 3.0864e-07 holo_prot_P41921 + pmet_r_0481 => 2 glutathione + NADP(+) | cytoplasm | - | GRX2 [YDR513W] and GLR1 [YPL091W] | -
glutathione oxidoreductase (No4) | 3.0864e-07 holo_prot_P32642 + 3.0864e-07 holo_prot_P41921 + pmet_r_0481 => 2 glutathione + NADP(+) | cytoplasm | - | GRX4 [YER174C] and GLR1 [YPL091W] | -
glutathione peridoxase (reversible) (arm) | glutathione disulfide + 2 H2O => pmet_r_0483_REV | cytoplasm | - | URE2 [YNL229C] or GPX2 [YBR244W] or GRX1 [YCL035C] or GRX2 [YDR513W] or HYR1 [YIR037W] or GPX1 [YKL026C] | -
glutathione peridoxase (reversible) (No1) | 4.1459e-07 holo_prot_P23202 + pmet_r_0483_REV => 2 glutathione + hydrogen peroxide | cytoplasm | - | URE2 [YNL229C] | -
glutathione peridoxase (reversible) (No2) | 4.1459e-07 holo_prot_P38143 + pmet_r_0483_REV => 2 glutathione + hydrogen peroxide | cytoplasm | - | GPX2 [YBR244W] | -
glutathione peridoxase (reversible) (No3) | 2.9026e-07 holo_prot_P25373 + pmet_r_0483_REV => 2 glutathione + hydrogen peroxide | cytoplasm | - | GRX1 [YCL035C] | -
glutathione peridoxase (reversible) (No4) | 2.9026e-07 holo_prot_P17695 + pmet_r_0483_REV => 2 glutathione + hydrogen peroxide | cytoplasm | - | GRX2 [YDR513W] | -
glutathione peridoxase (reversible) (No5) | 2.9026e-07 holo_prot_P40581 + pmet_r_0483_REV => 2 glutathione + hydrogen peroxide | cytoplasm | - | HYR1 [YIR037W] | -
glutathione peridoxase (reversible) (No6) | 4.1459e-07 holo_prot_P36014 + pmet_r_0483_REV => 2 glutathione + hydrogen peroxide | cytoplasm | - | GPX1 [YKL026C] | -
glutathione peridoxase (No2) | 4.1459e-07 holo_prot_P38143 + pmet_r_0483 => glutathione disulfide + 2 H2O | cytoplasm | - | GPX2 [YBR244W] | -
glutathione peridoxase (No3) | 2.9026e-07 holo_prot_P25373 + pmet_r_0483 => glutathione disulfide + 2 H2O | cytoplasm | - | GRX1 [YCL035C] | -
glutathione peridoxase (No4) | 2.9026e-07 holo_prot_P17695 + pmet_r_0483 => glutathione disulfide + 2 H2O | cytoplasm | - | GRX2 [YDR513W] | -
glutathione peridoxase (No5) | 2.9026e-07 holo_prot_P40581 + pmet_r_0483 => glutathione disulfide + 2 H2O | cytoplasm | - | HYR1 [YIR037W] | -
glutathione peridoxase (No6) | 4.1459e-07 holo_prot_P36014 + pmet_r_0483 => glutathione disulfide + 2 H2O | cytoplasm | - | GPX1 [YKL026C] | -
glutathione oxidoreductase (No1) | glutathione disulfide + H+ + NADPH + 3.0864e-07 holo_prot_P17695 + 3.0864e-07 holo_prot_P41921 => 2 glutathione + NADP(+) | mitochondrion | - | GLR1 [YPL091W] and GRX2 [YDR513W] | -
isocitrate dehydrogenase (No1) | isocitrate + NADP(+) + 9.9206e-06 holo_prot_P21954 => 2-oxoglutarate + carbon dioxide + NADPH | mitochondrion | - | IDP1 [YDL066W] | -
isocitrate dehydrogenase (NADP+), peroxisomal (No1) | isocitrate [peroxisome] + NADP(+) [peroxisome] + 4.7646e-06 holo_prot_P53982 [cytoplasm] => 2-oxoglutarate [peroxisome] + carbon dioxide [peroxisome] + NADPH [peroxisome] | several | - | IDP3 [YNL009W] | -
ornithine decarboxylase (No1) | H+ + ornithine + 6.6138e-05 holo_prot_P08432 => carbon dioxide + putrescine | cytoplasm | - | SPE1 [YKL184W] | -
spermidine synthase (No1) | putrescine + S-adenosylmethioninamine + 0.0001462 holo_prot_Q12074 => 5'-S-methyl-5'-thioadenosine + H+ + spermidine | cytoplasm | - | SPE3 [YPR069C] | -
spermine synthase (No1) | S-adenosylmethioninamine + spermidine + 8.6806e-06 holo_prot_Q12455 => 5'-S-methyl-5'-thioadenosine + H+ + spermine | cytoplasm | - | SPE4 [YLR146C] | -
ribonucleotide reductase (arm) | ADP + TRX1 => pmet_r_0974 | cytoplasm | - | RNR1 [YER070W] or RNR4 [YGR180C] or RNR3 [YIL066C] or RNR2 [YJL026W] | -
ribonucleotide reductase (No1) | 0.00095785 holo_prot_P21524 + pmet_r_0974 => dADP + H2O + TRX1 disulphide | cytoplasm | - | RNR1 [YER070W] | -
ribonucleotide reductase (No2) | 0.00095785 holo_prot_P49723 + pmet_r_0974 => dADP + H2O + TRX1 disulphide | cytoplasm | - | RNR4 [YGR180C] | -
ribonucleotide reductase (No3) | 0.00095785 holo_prot_P21672 + pmet_r_0974 => dADP + H2O + TRX1 disulphide | cytoplasm | - | RNR3 [YIL066C] | -
ribonucleotide reductase (No4) | 0.00095785 holo_prot_P09938 + pmet_r_0974 => dADP + H2O + TRX1 disulphide | cytoplasm | - | RNR2 [YJL026W] | -
ribonucleotide reductase (arm) | ADP + TRX1 => pmet_r_0975 | nucleus | - | RNR1 [YER070W] or RNR4 [YGR180C] or RNR3 [YIL066C] or RNR2 [YJL026W] | -
ribonucleotide reductase (No1) | 0.00095785 holo_prot_P21524 [cytoplasm] + pmet_r_0975 [nucleus] => dADP [nucleus] + H2O [nucleus] + TRX1 disulphide [nucleus] | several | - | RNR1 [YER070W] | -
ribonucleotide reductase (No2) | 0.00095785 holo_prot_P49723 [cytoplasm] + pmet_r_0975 [nucleus] => dADP [nucleus] + H2O [nucleus] + TRX1 disulphide [nucleus] | several | - | RNR4 [YGR180C] | -
ribonucleotide reductase (No3) | 0.00095785 holo_prot_P21672 [cytoplasm] + pmet_r_0975 [nucleus] => dADP [nucleus] + H2O [nucleus] + TRX1 disulphide [nucleus] | several | - | RNR3 [YIL066C] | -
ribonucleotide reductase (No4) | 0.00095785 holo_prot_P09938 [cytoplasm] + pmet_r_0975 [nucleus] => dADP [nucleus] + H2O [nucleus] + TRX1 disulphide [nucleus] | several | - | RNR2 [YJL026W] | -
ribonucleotide reductase (arm) | CDP + TRX1 => pmet_r_0976 | cytoplasm | - | RNR1 [YER070W] or RNR4 [YGR180C] or RNR3 [YIL066C] or RNR2 [YJL026W] | -
ribonucleotide reductase (No1) | 0.00095785 holo_prot_P21524 + pmet_r_0976 => dCDP + H2O + TRX1 disulphide | cytoplasm | - | RNR1 [YER070W] | -
ribonucleotide reductase (No2) | 0.00095785 holo_prot_P49723 + pmet_r_0976 => dCDP + H2O + TRX1 disulphide | cytoplasm | - | RNR4 [YGR180C] | -
ribonucleotide reductase (No3) | 0.00095785 holo_prot_P21672 + pmet_r_0976 => dCDP + H2O + TRX1 disulphide | cytoplasm | - | RNR3 [YIL066C] | -
ribonucleotide reductase (No4) | 0.00095785 holo_prot_P09938 + pmet_r_0976 => dCDP + H2O + TRX1 disulphide | cytoplasm | - | RNR2 [YJL026W] | -
ribonucleotide reductase (arm) | CDP + TRX1 => pmet_r_0977 | nucleus | - | RNR1 [YER070W] or RNR4 [YGR180C] or RNR3 [YIL066C] or RNR2 [YJL026W] | -
ribonucleotide reductase (No1) | 0.00095785 holo_prot_P21524 [cytoplasm] + pmet_r_0977 [nucleus] => dCDP [nucleus] + H2O [nucleus] + TRX1 disulphide [nucleus] | several | - | RNR1 [YER070W] | -
ribonucleotide reductase (No2) | 0.00095785 holo_prot_P49723 [cytoplasm] + pmet_r_0977 [nucleus] => dCDP [nucleus] + H2O [nucleus] + TRX1 disulphide [nucleus] | several | - | RNR4 [YGR180C] | -
ribonucleotide reductase (No3) | 0.00095785 holo_prot_P21672 [cytoplasm] + pmet_r_0977 [nucleus] => dCDP [nucleus] + H2O [nucleus] + TRX1 disulphide [nucleus] | several | - | RNR3 [YIL066C] | -
ribonucleotide reductase (No4) | 0.00095785 holo_prot_P09938 [cytoplasm] + pmet_r_0977 [nucleus] => dCDP [nucleus] + H2O [nucleus] + TRX1 disulphide [nucleus] | several | - | RNR2 [YJL026W] | -
ribonucleotide reductase (arm) | GDP + TRX1 => pmet_r_0978 | cytoplasm | - | RNR1 [YER070W] or RNR4 [YGR180C] or RNR3 [YIL066C] or RNR2 [YJL026W] | -
ribonucleotide reductase (No1) | 0.00095785 holo_prot_P21524 + pmet_r_0978 => dGDP + H2O + TRX1 disulphide | cytoplasm | - | RNR1 [YER070W] | -
ribonucleotide reductase (No2) | 0.00095785 holo_prot_P49723 + pmet_r_0978 => dGDP + H2O + TRX1 disulphide | cytoplasm | - | RNR4 [YGR180C] | -
ribonucleotide reductase (No3) | 0.00095785 holo_prot_P21672 + pmet_r_0978 => dGDP + H2O + TRX1 disulphide | cytoplasm | - | RNR3 [YIL066C] | -
ribonucleotide reductase (No4) | 0.00095785 holo_prot_P09938 + pmet_r_0978 => dGDP + H2O + TRX1 disulphide | cytoplasm | - | RNR2 [YJL026W] | -
ribonucleotide reductase (arm) | GDP + TRX1 => pmet_r_0979 | nucleus | - | RNR1 [YER070W] or RNR4 [YGR180C] or RNR3 [YIL066C] or RNR2 [YJL026W] | -
ribonucleotide reductase (No1) | 0.00095785 holo_prot_P21524 [cytoplasm] + pmet_r_0979 [nucleus] => dGDP [nucleus] + H2O [nucleus] + TRX1 disulphide [nucleus] | several | - | RNR1 [YER070W] | -
ribonucleotide reductase (No2) | 0.00095785 holo_prot_P49723 [cytoplasm] + pmet_r_0979 [nucleus] => dGDP [nucleus] + H2O [nucleus] + TRX1 disulphide [nucleus] | several | - | RNR4 [YGR180C] | -
ribonucleotide reductase (No3) | 0.00095785 holo_prot_P21672 [cytoplasm] + pmet_r_0979 [nucleus] => dGDP [nucleus] + H2O [nucleus] + TRX1 disulphide [nucleus] | several | - | RNR3 [YIL066C] | -
ribonucleotide reductase (No4) | 0.00095785 holo_prot_P09938 [cytoplasm] + pmet_r_0979 [nucleus] => dGDP [nucleus] + H2O [nucleus] + TRX1 disulphide [nucleus] | several | - | RNR2 [YJL026W] | -
thioredoxin reductase (NADPH) (arm) | H+ + NADPH + TRX3 disulphide => pmet_r_1039 | mitochondrion | - | (TRX3 [YCR083W] and TRR2 [YHR106W]) or (TRX3 [YCR083W] and GLR1 [YPL091W]) | -
thioredoxin reductase (NADPH) (No1) | 8.3417e-06 holo_prot_P25372 + 8.3417e-06 holo_prot_P38816 + pmet_r_1039 => NADP(+) + TRX3 | mitochondrion | - | TRX3 [YCR083W] and TRR2 [YHR106W] | -
thioredoxin reductase (NADPH) (No2) | 3.0864e-07 holo_prot_P25372 + 3.0864e-07 holo_prot_P41921 + pmet_r_1039 => NADP(+) + TRX3 | mitochondrion | - | TRX3 [YCR083W] and GLR1 [YPL091W] | -

Genes: ECM38, GSH1, ZWF1, GRX1, GLR1, GRX3, GRX2, GRX4, URE2, GPX2, HYR1, GPX1, GSH2, IDP2, IDP3, SPE1, GND2, GND1, RNR1, RNR4, RNR3, RNR2, SPE3, SPE4, TRX3, TRR2, IDP1

Subsystem: Glutathione metabolism